Organism: Aquisalimonas asiatica. Proteins placed by automatic annotation (unreviewed entries).

Member: pyrroloquinoline-quinone synthase (EC 1.3.3.11). Genes: pqqC (SAMN04488052_106170, A0A1H8UFR3)
  6-(2-amino-2-carboxyethyl)-7,8-dioxo-1,2,3,4,7,8-hexahydroquinoline-2,4-dicarboxylate + 3 O2 = pyrroloquinoline quinone + 2 H2O2 + 2 H2O + H(+) [RHEA:10692]
Member: PqqA peptide cyclase (EC 1.21.98.4). Genes: pqqE (SAMN04488052_106168, A0A1H8UH20)
  [PQQ precursor protein] + S-adenosyl-L-methionine = E-Y cross-linked-[PQQ precursor protein] + 5'-deoxyadenosine + L-methionine + H(+) [RHEA:56836]
Other members. Genes: pqqD (SAMN04488052_106169, A0A1H8UF75), pqqB (SAMN04488052_106171, A0A1H8UFS0)

Pathway: pyrroloquinoline quinone biosynthesis (cofactor biosynthesis) in Aquisalimonas asiatica.
